Protoporphyrin-IX biosynthesis in Knoellia sinensis KCTC 19936

Class: Porphyrin-containing compound metabolism. Proteins placed by automatic annotation (unreviewed entries).

Sub-pathway: 5-aminolevulinate from L-glutamyl-tRNA(Glu)
Step 1 of 2: glutamyl-tRNA reductase (EC 1.2.1.70). Genes: hemA (N802_09025, A0A0A0JE78)
  (S)-4-amino-5-oxopentanoate + tRNA(Glu) + NADP(+) = L-glutamyl-tRNA(Glu) + NADPH + H(+) [RHEA:12344]
Step 2 of 2: glutamate-1-semialdehyde 2,1-aminomutase (EC 5.4.3.8). Genes: hemL (N802_08995, A0A0A0J902)
  (S)-4-amino-5-oxopentanoate = 5-aminolevulinate [RHEA:14265]

Sub-pathway: coproporphyrinogen-III from 5-aminolevulinate
Step 1 of 4: porphobilinogen synthase (EC 4.2.1.24). Genes: N802_09010 (A0A0A0J9V7)
  2 5-aminolevulinate = porphobilinogen + 2 H2O + H(+) [RHEA:24064]
Step 4 of 4: uroporphyrinogen decarboxylase (EC 4.1.1.37). Genes: hemE (N802_14610, A0A0A0JB67)
  uroporphyrinogen III + 4 H(+) = coproporphyrinogen III + 4 CO2 [RHEA:19865]
